A KEGG organism pathway
Organism: Rathayibacter sp. VKM Ac-2759 (Prokaryotes > Bacteria > Actinomycetota > Rathayibacter)
Derived from the reference map by orthology, which does not show that the pathway is active here.
Only part of this genome's gene assignments is listed here.

[Genes]
- secA (GSU68_12010): preprotein translocase subunit SecA [K03070; EC 7.4.2.8]
- secE (GSU68_04265): preprotein translocase subunit SecE [K03073]
- secF (GSU68_08085): preprotein translocase subunit SecF [K03074]
- secG (GSU68_08495): preprotein translocase subunit SecG [K03075]
- secY (GSU68_13655): preprotein translocase subunit SecY [K03076]
- ftsY (GSU68_10045): fused signal recognition particle receptor [K03110]
- tatA (GSU68_02095): sec-independent protein translocase protein TatA [K03116]
- tatA (GSU68_08820): sec-independent protein translocase protein TatA [K03116]
- tatC (GSU68_08825): sec-independent protein translocase protein TatC [K03118]
- yajC (GSU68_08075): preprotein translocase subunit YajC [K03210]
- yidC (GSU68_18320): YidC/Oxa1 family membrane protein insertase [K03217]

Name of this pathway: Bacterial secretion system - Rathayibacter sp. VKM Ac-2759
KEGG pathway rath03070
Class: Environmental Information Processing > Membrane transport
